E3_SKP1-LIKE_FAMILY
Glycine max, PlantGSEA

E3 - SKP1-like family

Genes (18):
Glyma01g36850, Glyma02g05120, Glyma03g01090, Glyma04g16940, Glyma07g07600, Glyma09g25090, Glyma09g39480, Glyma11g08440, Glyma11g13370, Glyma14g40030, Glyma15g21690, Glyma15g25090, Glyma15g25120, Glyma15g37910, Glyma15g41490, Glyma16g23230, Glyma16g30080, Glyma18g46780
